MapMan bin: Multi-process regulation > UPR (Unfolded Protein Response) signalling > IRE1-bZIP60 pathway
Species: Selaginella moellendorffii
Database: MapMan bin assignment (PLAZA 5.0)
Identifier: 27.11.1
Parent bin: Multi-process regulation > UPR (Unfolded Protein Response) signalling
Child terms with annotated genes: Multi-process regulation > UPR (Unfolded Protein Response) signalling > IRE1-bZIP60 pathway > bifunctional protein kinase and ribonuclease (IRE1) (1); Multi-process regulation > UPR (Unfolded Protein Response) signalling > IRE1-bZIP60 pathway > transcription factor (bZIP60) (1); Multi-process regulation > UPR (Unfolded Protein Response) signalling > IRE1-bZIP60 pathway > regulatory mediator (SVB) (3)

Multi-process regulation > UPR (Unfolded Protein Response) signalling > IRE1-bZIP60 pathway > bifunctional protein kinase and ribonuclease (IRE1) (1):
- SMO169G0012

Multi-process regulation > UPR (Unfolded Protein Response) signalling > IRE1-bZIP60 pathway > transcription factor (bZIP60) (1):
- SMO167G0002

Multi-process regulation > UPR (Unfolded Protein Response) signalling > IRE1-bZIP60 pathway > regulatory mediator (SVB) (3):
- SMO141G0059
- SMO348G0007
- SMO351G0146
